Reactions with no subsystem in Solibacillus silvestris DSM 12223
Subsystem of EMBL GEMs Solibacillus silvestris DSM 12223, a genome-scale metabolic model of Solibacillus silvestris DSM 12223. It holds 26 reactions and 18 genes.

reaction | equation | compartment | EC | gene rule | PMID
Alcohol dehydrogenase (propanol) | NAD+ + 1-Propanol <=> H+ + NADH + Propanal | cytosol | 1.1.1.202 | WP_008408553.1 | -
Cysteine transaminase irreversible | L-Glutamate + Mercaptopyruvate => 2-Oxoglutarate + L-Cysteine | cytosol | 2.6.1.3 | - | -
SCYSSL | 2 Reduced glutathione + S-Sulfo-L-cysteine <=> L-Cysteine + Oxidized glutathione + H+ + Sulfite | cytosol | - | - | -
O succinylhomoserine lyase  L cysteine | L-Cysteine + O-Succinyl-L-homoserine => H+ + Succinate + L Cystathionine | cytosol | - | WP_008403688.1 | -
Cystathionine b lyase | H2O + L Cystathionine => L-Homocysteine + Ammonium + Pyruvate | cytosol | - | WP_008403689.1 | -
Pyruvate synthase | CoA + Pyruvate + Ferredoxin (oxidized form 4:2) <=> Acetyl-CoA + CO2 + H+ + Ferredoxin (reduced form 4:2) | cytosol | - | - | -
Hydroxymethylglutaryl CoA synthase (ir) | Acetoacetyl-CoA + Acetyl-CoA + H2O => CoA + H+ + Hydroxymethylglutaryl CoA | cytosol | 2.3.3.10 | - | -
Ferredoxin : nadp reductase | H+ + NADH + 2 NADP+ + Ferredoxin (reduced form 4:2) => NAD+ + 2 NADPH + Ferredoxin (oxidized form 4:2) | cytosol | - | WP_008406380.1 | -
Biomass reaction | 0.000215957 10-Formyltetrahydrofolate + 0.497466 L-Alanine + 0.000215957 S-Adenosyl-L-methionine + 0.286451 L-Arginine + 0.233442 L-Asparagine + 0.233442 L-Aspartate + 52.4155 ATP + 0.00504062 Calcium + 0.00504062 Chloride + 0.000557809 CoA + 9.68419e-05 Co2+ + 0.129292 CTP + 0.000686609 Cu2+ + 0.0886878 L-Cysteine + 0.0253397 DATP + 0.0261638 DCTP + 0.0261638 DGTP + 0.0253397 DTTP + 0.000215957 FAD + 0.00650293 Fe2+ + 0.00756142 Fe3+ + 0.254849 L-Glutamine + 0.254849 L-Glutamate + 0.59329 Glycine + 0.208303 GTP + 47.0666 H2O + 0.0917461 L-Histidine + 0.281354 L-Isoleucine + 0.189029 Potassium + 0.436303 L-Leucine + 0.332324 L-Lysine + 0.148832 L-Methionine + 0.00840103 Magnesium + 0.000215957 5,10-Methylenetetrahydrofolate + 0.000669178 Mn2+ + 9.68419e-05 Menaquinol 8 + 0.00177318 NAD+ + 0.000432883 NADP+ + 0.179414 L-Phenylalanine + 0.214074 L-Proline + 0.000215957 Pyridoxal 5'-phosphate + 0.000215957 Riboflavin + 0.208977 L-Serine + 0.004201 Sulfate + 0.000215957 5,6,7,8-Tetrahydrofolate + 0.000215957 Thiamine diphosphate + 0.245675 L-Threonine + 0.0550478 L-Tryptophan + 0.133541 L-Tyrosine + 0.0968419 Undecaprenyl-diphospho-N-acetylmuramoyl-(N-acetylglucosamine)-L-ala-D-glu-meso-2,6-diaminopimeloyl-D-ala-D-ala + 0.139553 UTP + 0.409798 L-Valine + 0.000330231 Zinc => 52.2462 ADP + 52.2462 H+ + 52.242 Phosphate + 0.749462 Diphosphate | cytosol | - | - | -
3 hydroxyacyl CoA dehydratase  3 hydroxydodecanoyl CoA | (S)-3-Hydroxydodecanoyl-CoA <=> H2O + Trans Dodec 2 enoyl CoA | cytosol | - | WP_008405028.1 or WP_008406430.1 | -
NAD(P)H-flavin oxidoreductase | Reduced FMN + NADP+ => FMN + H+ + NADPH | cytosol | 1.5.1.39 | WP_008407095.1 or WP_081502376.1 | -
3 hydroxyacyl CoA dehydrogenase  acetoacetyl CoA | Acetoacetyl-CoA + H+ + NADH <=> NAD+ + S 3 Hydroxybutyryl CoA | cytosol | - | WP_008404512.1 or WP_039967496.1 | -
3 hydroxyacyl CoA dehydratase  3 hydroxybutanoyl CoA | S 3 Hydroxybutyryl CoA <=> Crotonoyl-CoA + H2O | cytosol | - | WP_008405028.1 or WP_008406430.1 | -
IMP cyclohydrolase | 5-Formamido-1-(5-phospho-D-ribosyl)imidazole-4-carboxamide => H2O + IMP | cytosol | 3.5.4.10 | WP_008408730.1 | -
Acetohydroxy acid isomeroreductase | (S)-2-Acetolactate + H+ + NADPH => (R)-2,3-Dihydroxy-3-methylbutanoate + NADP+ | cytosol | 1.1.1.86 | WP_008403679.1 | -
3-ketoacyl-CoA thiolase | 3-Oxohexanoyl-CoA + CoA => Acetyl-CoA + Butanoyl-CoA | cytosol | 2.3.1.9 | WP_008404777.1 | -
3-ketoacyl-CoA thiolase | 3-Oxooctanoyl-CoA + CoA => Acetyl-CoA + Hexanoyl-CoA (n-C6:0CoA) | cytosol | 2.3.1.9 | WP_008404777.1 | -
3-ketoacyl-CoA thiolase | 3-Oxodecanoyl-CoA + CoA => Acetyl-CoA + Octanoyl-CoA (n-C8:0CoA) | cytosol | 2.3.1.9 | WP_008404777.1 | -
3-ketoacyl-CoA thiolase | 3-Oxododecanoyl-CoA + CoA => Acetyl-CoA + Decanoyl-CoA (n-C10:0CoA) | cytosol | 2.3.1.9 | WP_008404777.1 | -
3-ketoacyl-CoA thiolase | 3-Oxotetradecanoyl-CoA + CoA => Acetyl-CoA + Dodecanoyl-CoA (n-C12:0CoA) | cytosol | 2.3.1.9 | WP_008404777.1 | -
3-ketoacyl-CoA thiolase | 3-Oxohexadecanoyl-CoA + CoA => Acetyl-CoA + Tetradecanoyl-CoA (n-C14:0CoA) | cytosol | 2.3.1.9 | WP_008404777.1 | -
Nicotinate phosphoribosyltransferase | Nicotinate D-ribonucleotide + Diphosphate <=> H+ + Nicotinate + 5-Phospho-alpha-D-ribose 1-diphosphate | cytosol | - | WP_008408503.1 | -
OP4ENH3 | H2O + 2-Oxopent-4-enoate => 4-Hydroxy-2-oxopentanoate | cytosol | 4.2.1.80 | WP_008408638.1 | -
HOPNTAL3 | 4-Hydroxy-2-oxopentanoate => Acetaldehyde + Pyruvate | cytosol | 4.1.3.39 | WP_008407967.1 | -
Phosphoglycerate kinase | 3-Phospho-D-glyceroyl phosphate + ADP <=> 3-Phospho-D-glycerate + ATP | cytosol | - | WP_008406357.1 | -
Phosphoglycerate mutase | 3-Phospho-D-glycerate <=> D-Glycerate 2-phosphate | cytosol | 5.4.2.12 | WP_008406353.1 | -

Genes: WP_008408553.1, WP_008403689.1, WP_008405028.1, WP_008406430.1, WP_008407095.1, WP_081502376.1, WP_008406380.1, WP_008404512.1, WP_039967496.1, WP_008407967.1, WP_008408730.1, WP_008403679.1, WP_008404777.1, WP_008408503.1, WP_008408638.1, WP_008406357.1, WP_008406353.1, WP_008403688.1